# Nutrient uptake > nitrogen assimilation > nitrate uptake system > transcriptional repressor (NIGT)

Organism: Solanum lycopersicum
Source: MapMan bin assignment (MapMan store resource 539)

Genes assigned to this bin (1):
- LOC101263023 (transcription factor HHO2)

Identifier: 25.1.2.3
Parent bin: Nutrient uptake > nitrogen assimilation > nitrate uptake system
